Chromatin organisation > organelle machinery > plastid nucleoid-associated activities > regulatory protein (TCP34)
Zostera marina, MapMan bin assignment (PLAZA 5.0)

Identifier: 12.6.2.2
Parent bin: Chromatin organisation > organelle machinery > plastid nucleoid-associated activities

Genes assigned to this bin (1):
- Zosma05g08380
